Chorismate biosynthesis in Citrus unshiu

Class: Metabolic intermediate biosynthesis. Proteins placed by automatic annotation (unreviewed entries).

Sub-pathway: chorismate from D-erythrose 4-phosphate and phosphoenolpyruvate
Step 1 of 7: 3-deoxy-7-phosphoheptulonate synthase (EC 2.5.1.54). Genes: CUMW_060580 (A0A2H5NN99)
  D-erythrose 4-phosphate + phosphoenolpyruvate + H2O = 7-phospho-2-dehydro-3-deoxy-D-arabino-heptonate + phosphate [RHEA:14717]
Step 7 of 7: chorismate synthase (EC 4.2.3.5). Genes: CUMW_120280 (A0A2H5PB62)
  5-O-(1-carboxyvinyl)-3-phosphoshikimate = chorismate + phosphate [RHEA:21020]
